Organism: Brevundimonas mediterranea. Proteins placed by automatic annotation (unreviewed entries).

Sub-pathway: sulfite from sulfate
Step 1 of 3: sulfate adenylyltransferase (EC 2.7.7.4). Genes: cysD (BREV_BREV_00324, A0A7Z8Y4P1)
  sulfate + ATP + H(+) = adenosine 5'-phosphosulfate + diphosphate [RHEA:18133]
Step 1 of 3: sulfate adenylyltransferase (EC 2.7.7.4); adenylyl-sulfate kinase (EC 2.7.1.25). Genes: cysNC (BREV_BREV_00323, A0A7Z8Y594)
  sulfate + ATP + H(+) = adenosine 5'-phosphosulfate + diphosphate [RHEA:18133]
  adenosine 5'-phosphosulfate + ATP = 3'-phosphoadenylyl sulfate + ADP + H(+) [RHEA:24152]

Pathway: hydrogen sulfide biosynthesis (sulfur metabolism) in Brevundimonas mediterranea.
